Sucrose metabolism in Pectinatus brassicae

Class: Glycan biosynthesis. Proteins placed by automatic annotation (unreviewed entries).

Other members. Genes: HNR32_000519 (A0A840UL10)
